Cobalamin transport and metabolism - Anopheles maculipalpis
KEGG pathway amap04980
Organism: Anopheles maculipalpis (Eukaryotes > Animals > Insects > Diptera)
The steps and any description are KEGG's general ones. This genome's genes are matched to them by orthology.
Only part of this genome's gene assignments is listed here.
Class: Organismal Systems > Digestive system

[Interactions and regulation (reference wiring, genes placed by orthology)]
- [Methionine synthase]-cob(II)alamin activates 126557981 [MTRR]/126564939 [MTRR] by binding.

[Genes]
- 126557981: methionine synthase reductase-like [K00597; EC 1.16.1.8]
- 126564939: methionine synthase reductase-like [K00597; EC 1.16.1.8]
- 126567622: peroxiredoxin 1 [K13279; EC 1.11.1.24]
- Hcf (126563493): host cell factor 1 [K14966]
